Organism: Rhodobacter ferrooxidans. Proteins placed by automatic annotation (unreviewed entries).

Member: ureidoglycolate lyase (EC 4.3.2.3). Genes: allA (Rsw2DRAFT_1802, C8S174)
  (S)-ureidoglycolate = urea + glyoxylate [RHEA:11304]

Pathway: (S)-allantoin degradation (nitrogen metabolism) in Rhodobacter ferrooxidans.
